# alpha-Linolenic acid metabolism - Pseudomonas brenneri
KEGG pathway pbre00592
Organism: Pseudomonas brenneri (Prokaryotes > Bacteria > other Gammaproteobacteria > Pseudomonas)
Projected from a reference pathway through KEGG orthologs, so not all of it need apply to this organism.
Class: Metabolism > Lipid metabolism

Reactions:
- 3-Oxo-OPC8-CoA => OPC6-CoA. OPC6-CoA + Acetyl-CoA <=> CoA + 3-Oxo-OPC8-CoA (R07891, EC 2.3.1.16). Catalysed by acetyl-CoA acyltransferase: QDY63_08265, QDY63_20120, fadA (QDY63_20665).
- 3-Oxo-OPC6-CoA => OPC4-CoA. OPC4-CoA + Acetyl-CoA <=> CoA + 3-Oxo-OPC6-CoA (R07895, EC 2.3.1.16). Catalysed by acetyl-CoA acyltransferase: QDY63_08265, QDY63_20120, fadA.
- 3-Oxo-OPC4-CoA => (+)-7-Isojasmonic acid CoA. (+)-7-Isojasmonic acid CoA + Acetyl-CoA <=> CoA + 3-Oxo-OPC4-CoA (R07899, EC 2.3.1.16). Catalysed by acetyl-CoA acyltransferase: QDY63_08265, QDY63_20120, fadA.
